One subsystem of EMBL GEMs Fodinicurvata sediminis DSM 21159, a genome-scale metabolic model of Fodinicurvata sediminis DSM 21159: 3 reactions and 7 genes.
The model file names no subsystems; reactions are grouped by the subsystem or pathway that their identifiers have in BiGG, VMH, KEGG or MetaCyc, so a group may be only a fragment of its pathway.

- Choline + NAD+ → Betaine aldehyde + H+ + NADH in the cytosol. Choline dehydrogenase (EC 1.1.1.1), encoded by WP_022727748.1 or WP_022728126.1 or WP_022728404.1.
- D-Alanine + H2O + O2 → Hydrogen peroxide + Ammonium + Pyruvate in the cytosol. D amino acid oxidase (EC 1.4.3.3), encoded by WP_022727860.1.
- L-Alanine + Reduced glutathione → Cys-Gly + 5 L Glutamyl L alanine in the cytosol. G glutamyltransferase (EC 2.3.2.2), encoded by WP_026989348.1 or (WP_022728386.1 and WP_022728821.1).

Genes: WP_022727748.1, WP_022728126.1, WP_022728404.1, WP_022727860.1, WP_026989348.1, WP_022728386.1, WP_022728821.1

Subsystem: Other Amino Acid Metabolism